EMBL GEMs Sphingomonas soli NBRC 100801: Amino acids and related molecules
Organism: Sphingomonas soli NBRC 100801
7 reactions and 6 genes.
The model file names no subsystems; reactions are grouped by the subsystem or pathway that their identifiers have in BiGG, VMH, KEGG or MetaCyc, so a group may be only a fragment of its pathway.

- (R)-2,3-Dihydroxy-3-methylpentanoate => H2O + R 2 Oxo 3 methylpentanoate in the cytosol. Dihydroxy acid dehydratase  2 3 dihydroxy 3 methylpentanoate, encoded by WP_066799570.1.
- H2O + L-Isoleucine + NAD+ <=> H+ + NADH + Ammonium + R 2 Oxo 3 methylpentanoate in the cytosol. Isoleucine dehydrogenase (EC 1.4.1.20, 1.4.1.9), encoded by WP_066794005.1.
- H2O + N-Formimidoyl-L-glutamate => L-Glutamate + Formamide in the cytosol. Formimidoylglutamase (EC 3.5.3.8), no gene assigned.
- L-Glutamate + 3-(Imidazol-4-yl)-2-oxopropyl phosphate => 2-Oxoglutarate + H+ + L-Histidinol phosphate in the cytosol. Histidinol phosphate transaminase (EC 2.6.1.9), encoded by WP_066798024.1 or WP_066801066.1.
- L-Glutamine + 5-[(5-phospho-1-deoxyribulos-1-ylamino)methylideneamino]-1-(5-phosphoribosyl)imidazole-4-carboxamide => 5-Amino-1-(5-Phospho-D-ribosyl)imidazole-4-carboxamide + D-erythro-1-(Imidazol-4-yl)glycerol 3-phosphate + L-Glutamate + 2 H+ in the cytosol. Imidazole glycerol 3 phosphate synthase (EC 2.4.2.-, 4.1.3.-, 4.3.2.), encoded by WP_066801062.1.
- Carbamoyl phosphate + L Ornithine <=> L-Citrulline + H+ + Phosphate in the cytosol. Ornithine carbamoyltransferase (EC 2.1.3.3), encoded by WP_066799104.1.
- H2O + S-Ribosyl-L-homocysteine => L-Homocysteine + D-Ribose in the cytosol. 5 deoxyribos 5 ylhomocysteinase (EC 4.4.1.21), no gene assigned.

Genes: WP_066799570.1, WP_066798024.1, WP_066801066.1, WP_066801062.1, WP_066794005.1, WP_066799104.1